Galactose metabolism - Venturia canescens
KEGG pathway vcan00052
Organism: Venturia canescens (Eukaryotes > Animals > Insects > Hymenoptera)
The steps and any description are KEGG's general ones. This genome's genes are matched to them by orthology.
Class: Metabolism > Carbohydrate metabolism

## Galactose degradation, Leloir pathway, galactose => alpha-D-glucose-1P (module M00632, complete in this genome)
1) D-Galactose <=> alpha-D-Galactose (R10619, EC 5.1.3.3). Catalysed by aldose 1-epimerase: 122415671, 122416572, 122419540.
2) alpha-D-Galactose => alpha-D-Galactose 1-phosphate. ATP + alpha-D-Galactose <=> ADP + alpha-D-Galactose 1-phosphate (R01092, EC 2.7.1.6). Catalysed by galactokinase: 122419055.
3) alpha-D-Galactose 1-phosphate + UDP-glucose <=> UDP-alpha-D-galactose + D-Glucose 1-phosphate. UDP-glucose + alpha-D-Galactose 1-phosphate <=> D-Glucose 1-phosphate + UDP-alpha-D-galactose (R00955, EC 2.7.7.12). Catalysed by UDPglucose--hexose-1-phosphate uridylyltransferase: Galt (122413263).
4) UDP-alpha-D-galactose <=> UDP-glucose. UDP-glucose <=> UDP-alpha-D-galactose (R00291, EC 5.1.3.2). Catalysed by UDP-glucose 4-epimerase: 122409906, 122410422, 122412410.

## Further reactions
  D-Galactose <=> Galactitol. D-Galactose + NADH + H+ <=> Galactitol + NAD+ (R01093, EC 1.1.1.21). Catalysed by aldehyde reductase: 122419043, 122419045.
  D-Tagatose 6-phosphate <=> D-Tagatose 1,6-bisphosphate. D-Tagatose 6-phosphate + ATP <=> D-Tagatose 1,6-bisphosphate + ADP (R03236, EC 2.7.1.11). Catalysed by 6-phosphofructokinase 1: Pfk (122415747).
  D-Tagatose 6-phosphate <=> D-Tagatose 1,6-bisphosphate. CTP + D-Tagatose 6-phosphate <=> CDP + D-Tagatose 1,6-bisphosphate (R03237, EC 2.7.1.11). Catalysed by 6-phosphofructokinase 1: Pfk.
  D-Tagatose 6-phosphate <=> D-Tagatose 1,6-bisphosphate. UTP + D-Tagatose 6-phosphate <=> UDP + D-Tagatose 1,6-bisphosphate (R03238, EC 2.7.1.11). Catalysed by 6-phosphofructokinase 1: Pfk.
  D-Tagatose 6-phosphate <=> D-Tagatose 1,6-bisphosphate. ITP + D-Tagatose 6-phosphate <=> IDP + D-Tagatose 1,6-bisphosphate (R03239, EC 2.7.1.11). Catalysed by 6-phosphofructokinase 1: Pfk.
  D-Galactose <=> Galactitol. D-Galactose + NADPH + H+ <=> Galactitol + NADP+ (R01095, EC 1.1.1.21). Catalysed by aldehyde reductase: 122419043, 122419045.
  Lactose => alpha-D-Glucose + D-Galactose. Lactose + H2O <=> alpha-D-Glucose + D-Galactose (R01678, EC 3.2.1.23). Catalysed by beta-galactosidase: Ect3 (122410563).
  alpha-D-Glucose <=> alpha-D-Glucose 6-phosphate. ATP + alpha-D-Glucose <=> ADP + alpha-D-Glucose 6-phosphate (R01786, EC 2.7.1.1). Catalysed by hexokinase: Hex-A (122405815), 122409533.
  Sucrose => D-Glucose + D-Fructose. Sucrose + H2O <=> D-Fructose + D-Glucose (R00801, EC 3.2.1.20). Catalysed by alpha-glucosidase: Hbg2 (122407117), 122407124, 122407129, 122408385, Hbg3 (122408386); lysosomal alpha-glucosidase: 122411992, 122416012.
  D-Glucose 1-phosphate <=> UDP-glucose. UTP + D-Glucose 1-phosphate <=> Diphosphate + UDP-glucose (R00289, EC 2.7.7.9). Catalysed by UTP--glucose-1-phosphate uridylyltransferase: UGP (122417152).
  D-Glucose 1-phosphate <=> alpha-D-Glucose 6-phosphate (R00959, EC 5.4.2.2). Catalysed by phosphoglucomutase: Pgm1 (122408009); phosphoglucomutase / phosphopentomutase: Pgm2a (122412210).

## Compounds on the reference map, across all species
UDP-glucose; D-Glucose; UDP-alpha-D-galactose; D-Fructose 6-phosphate; Sucrose; D-Fructose; D-Glucose 1-phosphate; Glycerone phosphate; Glycerol; D-Glyceraldehyde 3-phosphate; D-Galactose; myo-Inositol; D-Mannose; Lactose; alpha-D-Glucose; alpha-D-Galactose 1-phosphate; Raffinose; D-Glyceraldehyde; alpha-D-Glucose 6-phosphate; D-Sorbitol; D-Tagatose; D-Galactonate; alpha-D-Galactose; D-Tagatose 6-phosphate; D-Galactose 6-phosphate; N-Acetyl-D-galactosamine; 2-Dehydro-3-deoxy-D-galactonate; alpha-D-Galactosyl-(1->3)-1D-myo-inositol; 2-Dehydro-3-deoxy-6-phospho-D-galactonate; Stachyose; Galactitol; D-Galactosamine; D-Galactono-1,5-lactone; D-Galactono-1,4-lactone; UDP-alpha-D-galactofuranose; D-Tagatose 1,6-bisphosphate; Lactose 6'-phosphate; Melibiitol; Epimelibiose; 3-beta-D-Galactosyl-sn-glycerol; Melibiose; D-Gal alpha 1->6D-Gal alpha 1->6D-Glucose; Galactan; Galactitol 1-phosphate; N-Acetyl-D-galactosamine 6-phosphate; D-Galactosamine 6-phosphate

## Modules complete in this genome
  Galactose degradation, Leloir pathway, galactose => alpha-D-glucose-1P (M00632)
  UDP-Gal biosynthesis, Gal => UDP-Gal (M00554)

## Related pathways
  Glycolysis / Gluconeogenesis; Pentose phosphate pathway; Pentose and glucuronate interconversions; Fructose and mannose metabolism; Amino sugar and nucleotide sugar metabolism
